Pathway: Sulfur metabolism - Halomonas campaniensis
KEGG pathway hcs00920
Organism: Halomonas campaniensis (Prokaryotes > Bacteria > other Gammaproteobacteria > Halomonas)
Derived from the reference map by orthology, which does not show that the pathway is active here.
Class: Metabolism > Energy metabolism

[Assimilatory sulfate reduction, sulfate => H2S (module M00176, partly present)]
1) Sulfate <=> Adenylyl sulfate. ATP + Sulfate <=> Diphosphate + Adenylyl sulfate (R00529, EC 2.7.7.4). Catalysed by bifunctional enzyme CysN/CysC: FF32_18370; sulfate adenylyltransferase subunit 1: FF32_17980; sulfate adenylyltransferase subunit 2: FF32_17985, FF32_18375.
2) Adenylyl sulfate => 3'-Phosphoadenylyl sulfate. ATP + Adenylyl sulfate <=> ADP + 3'-Phosphoadenylyl sulfate (R00509, EC 2.7.1.25). Catalysed by bifunctional enzyme CysN/CysC: FF32_18370.
3) 3'-Phosphoadenylyl sulfate => Sulfite. Thioredoxin + 3'-Phosphoadenylyl sulfate <=> Thioredoxin disulfide + Sulfite + Adenosine 3',5'-bisphosphate (R02021, EC 1.8.4.8). Catalysed by phosphoadenosine phosphosulfate reductase: FF32_12080.
4) Sulfite <=> Hydrogen sulfide. Hydrogen sulfide + 3 NADP+ + 3 H2O <=> Sulfite + 3 NADPH + 3 H+ (R00858, EC 1.8.1.2). Catalysed by sulfite reductase (NADPH) hemoprotein beta-component: FF32_15140.

[Dimethylsulfoniopropionate (DMSP) degradation, demethylation pathway, DMSP => methanethiol (module M00990, partly present)]
1) S,S-Dimethyl-beta-propiothetin => 3-(Methylthio)propanoate. Reaction R10333. No gene is listed for this step.
2) 3-(Methylthio)propanoate => 3-(Methylthio)propanoyl-CoA. ATP + 3-(Methylthio)propanoate + CoA <=> AMP + Diphosphate + 3-(Methylthio)propanoyl-CoA (R10820, EC 6.2.1.44). Catalysed by 3-(methylthio)propionyl---CoA ligase: FF32_10880.
3) 3-(Methylthio)propanoyl-CoA => 3-(Methylthio)acryloyl-CoA. 3-(Methylthio)propanoyl-CoA + Acceptor <=> 3-(Methylthio)acryloyl-CoA + Reduced acceptor (R11130, EC 1.3.99.41). Catalysed by 3-(methylsulfanyl)propanoyl-CoA dehydrogenase: FF32_10875, FF32_12385.
4) 3-(Methylthio)acryloyl-CoA => Methanethiol + Acetaldehyde. Reaction R10936. No gene is listed for this step.

[Further reactions]
- L-Serine => O-Acetyl-L-serine. L-Serine + Acetyl-CoA <=> O-Acetyl-L-serine + CoA (R00586, EC 2.3.1.30). Catalysed by serine O-acetyltransferase: FF32_09355.
- Thiosulfate => Tetrathionate. 2 Thiosulfate + 2 Ferricytochrome c <=> Tetrathionate + 2 Ferrocytochrome c (R00029, EC 1.8.2.2). Catalysed by thiosulfate dehydrogenase: FF32_18765.
- Thiosulfate => Sulfate. Thiosulfate + 5 H2O + 8 Ferricytochrome c <=> 2 Sulfate + 8 Ferrocytochrome c + 10 H+ (R10151). Catalysed by sulfur-oxidizing protein SoxY: FF32_04140.
- 3'-Phosphoadenylyl sulfate => Adenylyl sulfate. 3'-Phosphoadenylyl sulfate + H2O <=> Adenylyl sulfate + Orthophosphate (R00508, EC 3.1.3.7). Catalysed by 3'(2'), 5'-bisphosphate nucleotidase: FF32_18365.
- O-Succinyl-L-homoserine + Hydrogen sulfide => Succinate + L-Homocysteine. O-Succinyl-L-homoserine + Hydrogen sulfide <=> L-Homocysteine + Succinate (R01288, EC 2.5.1.-). Catalysed by O-succinylhomoserine sulfhydrylase: FF32_14020.
- Hydrogen sulfide => Polysulfide. n Hydrogen sulfide + n Quinone <=> Polysulfide + n Hydroquinone (R10152, EC 1.8.5.4). Catalysed by sulfide:quinone oxidoreductase: FF32_04875.
- Thiosulfate => Sulfite. Thiosulfate + Cyanide ion <=> Sulfite + Thiocyanate (R01931, EC 2.8.1.1). Catalysed by thiosulfate/3-mercaptopyruvate sulfurtransferase: FF32_04835, FF32_14915, FF32_17840.
- Tetrathionate => Thiosulfate. Tetrathionate + 2 e- <=> 2 Thiosulfate (R10150). Catalysed by tetrathionate reductase subunit A: FF32_00455; tetrathionate reductase subunit B: FF32_00445; tetrathionate reductase subunit C: FF32_00450.
- L-Homoserine => O-Succinyl-L-homoserine. Succinyl-CoA + L-Homoserine <=> CoA + O-Succinyl-L-homoserine (R01777, EC 2.3.1.46). Catalysed by homoserine O-acetyltransferase/O-succinyltransferase: metX (FF32_08085), FF32_09545.

[Other genes on the map]
- FF32_12000: thiosulfate transporter subunit [K02048]
- FF32_11995: sulfate/thiosulfate transporter subunit [K02046]
- cysW (FF32_11990): sulfate/thiosulfate transporter permease subunit [K02047]
- FF32_11985: sulfate ABC transporter ATP-binding protein [K02045; EC 7.3.2.3]
